# Protein modification > phosphorylation > CMGC protein kinase superfamily > protein kinase (MAPK)

Organism: Manihot esculenta
Source: MapMan bin assignment (MapMan store resource 540)

Genes assigned to this bin (18):
LOC110599702, LOC110600400, LOC110600719, LOC110600811, LOC110601757, LOC110605305, LOC110606614, LOC110608651, LOC110608710, LOC110611394, LOC110613700, LOC110615232, LOC110615382, LOC110615881, LOC110617492, LOC110624595, LOC110626827, LOC110627260

Identifier: 18.4.3.6
Parent bin: Protein modification > phosphorylation > CMGC protein kinase superfamily
